Organism: Cinclus mexicanus. Proteins placed by automatic annotation (unreviewed entries).

Sub-pathway: (R)-lactate from methylglyoxal
Step 1 of 2: lactoylglutathione lyase (EC 4.4.1.5). Genes: Glo1 (CINMEX_R01167, A0A7L2JKC1)
  (R)-S-lactoylglutathione = methylglyoxal + glutathione [RHEA:19069]

Pathway: methylglyoxal degradation (secondary metabolite metabolism) in Cinclus mexicanus.
